ptprdb
Organism: Danio rerio

Ligands in cell-cell communication lists:
- il1rap: listed by ConnectomeDB2025; inferred from the human pair; PMID 22357843, 25908590
- il1rapl1b (Interleukin-1 receptor accessory protein-like 1-B): listed by ConnectomeDB2025; inferred from the human pair; PMID 21926414
- lrfn4a: listed by ConnectomeDB2025; inferred from the human pair; PMID 26321637
- lrfn5a: listed by ConnectomeDB2025; inferred from the human pair; PMID 27225731
- lrrc4ba: listed by ConnectomeDB2025; inferred from the human pair; PMID 20139422, 23345436
- nlgn3a: listed by ConnectomeDB2025; inferred from the human pair; PMID 33758193
- omgb: listed by ConnectomeDB2025; inferred from the human pair; PMID 36178190
- slitrk1: listed by ConnectomeDB2025; inferred from the human pair; PMID 23345436
- slitrk2: listed by ConnectomeDB2025; inferred from the human pair; PMID 23345436, 25989451
- slitrk3a: listed by ConnectomeDB2025; inferred from the human pair; PMID 22286174, 23345436
- slitrk5b: listed by ConnectomeDB2025; inferred from the human pair; PMID 26004511